Fructose and mannose metabolism - Bradyrhizobium xenonodulans
KEGG pathway bxn00051
Organism: Bradyrhizobium xenonodulans (Prokaryotes > Bacteria > Alphaproteobacteria > Bradyrhizobium)
Genes are placed on KEGG's reference pathway by orthology. The organism may not use every step.
Only part of this genome's gene assignments is listed here.
Class: Metabolism > Carbohydrate metabolism

## GDP-Man biosynthesis, Fru-6P => GDP-Man (module M01000, complete in this genome)
1) D-Fructose 6-phosphate <=> D-Mannose 6-phosphate. D-Mannose 6-phosphate <=> D-Fructose 6-phosphate (R00772, EC 5.3.1.8). Catalysed by mannose-1-phosphate guanylyltransferase / mannose-6-phosphate isomerase: I3J27_25585.
2) D-Mannose 6-phosphate <=> D-Mannose 1-phosphate. Reaction R01818.
3) D-Mannose 1-phosphate => GDP-mannose. GTP + D-Mannose 1-phosphate <=> Diphosphate + GDP-mannose (R00885, EC 2.7.7.13). Catalysed by mannose-1-phosphate guanylyltransferase / mannose-6-phosphate isomerase: I3J27_25585.

## Further reactions
* GDP-mannose => GDP-4-dehydro-6-deoxy-D-mannose. GDP-mannose <=> GDP-4-dehydro-6-deoxy-D-mannose + H2O (R00888, EC 4.2.1.47). Catalysed by GDPmannose 4,6-dehydratase: gmd (I3J27_08015), gmd (I3J27_23410).
* D-Fructose => D-Fructose 6-phosphate. ATP + D-Fructose <=> ADP + D-Fructose 6-phosphate (R00760, EC 2.7.1.4). Catalysed by fructokinase: I3J27_12540.
* D-Fructose 1,6-bisphosphate => D-Fructose 6-phosphate. D-Fructose 1,6-bisphosphate + H2O <=> D-Fructose 6-phosphate + Orthophosphate (R00762, EC 3.1.3.11). Catalysed by fructose-1,6-bisphosphatase I: I3J27_09155; fructose-1,6-bisphosphatase II / sedoheptulose-1,7-bisphosphatase: glpX (I3J27_17970).
* D-Fructose 1,6-bisphosphate <=> D-Glyceraldehyde 3-phosphate. D-Fructose 1,6-bisphosphate <=> Glycerone phosphate + D-Glyceraldehyde 3-phosphate (R01068, EC 4.1.2.13). Catalysed by fructose-bisphosphate aldolase, class II: fba (I3J27_09170), fba (I3J27_35360).
* D-Glyceraldehyde 3-phosphate <=> Glycerone phosphate (R01015, EC 5.3.1.1). Catalysed by triosephosphate isomerase (TIM): tpiA (I3J27_20390).
* D-Fructose 1-phosphate <=> Glycerone phosphate + D-Glyceraldehyde (R02568, EC 4.1.2.13). Catalysed by fructose-bisphosphate aldolase, class II: fba.
* D-Mannose => D-Mannose 6-phosphate. Protein N(pi)-phospho-L-histidine + D-Mannose <=> Protein histidine + D-Mannose 6-phosphate (R02630, EC 2.7.1.191). Catalysed by mannose PTS system EIIA component: I3J27_03550.
* alpha-D-Glucose <=> D-Fructose (R00878, EC 5.3.1.5). Catalysed by xylose isomerase: xylA (I3J27_37355).
* D-Allose 6-phosphate <=> D-Allulose 6-phosphate (R09030, EC 5.3.1.6). Catalysed by ribose 5-phosphate isomerase B: rpiB (I3J27_16445).

## Modules complete in this genome
* GDP-Man biosynthesis, Fru-6P => GDP-Man (M01000)
